EMBL GEMs Granulosicoccus antarcticus IMCC3135: Purine metabolism
Organism: Granulosicoccus antarcticus IMCC3135
3 reactions and 2 genes.
The model file names no subsystems; reactions are grouped by the subsystem or pathway that their identifiers have in BiGG, VMH, KEGG or MetaCyc, so a group may be only a fragment of its pathway.

1. Deoxyadenosine kinase (DADNK), EC 2.7.1.76
   ATP + Deoxyadenosine -> ADP + DAMP + H+  (cytosol)

2. Deoxyguanosine kinase (DGNSK), EC 2.7.1.113, 2.7.1.145, 2.7.1.74
   ATP + Deoxyguanosine -> ADP + DGMP + H+  (cytosol)
   Genes: WP_088920818.1

3. Gnnuc (GNNUC), EC 3.2.2.8
   Guanosine + H2O -> Guanine + D-Ribose  (cytosol)
   Genes: WP_088917330.1